TRANSCRIPTION_FACTOR_E2F/DP
Theobroma cacao, PlantGSEA

Transcription related

Genes (8):
- Thecc1EG011971
- Thecc1EG011973
- Thecc1EG017926
- Thecc1EG021956
- Thecc1EG022240
- Thecc1EG022853
- Thecc1EG041291
- Thecc1EG046885
